Protein homeostasis > autophagy > nucleation complexes > phosphatidylinositol 3-kinase component VPS34/PI3K
Zostera marina, MapMan bin assignment (PLAZA 5.0)

Identifier: 19.3.2.1
Parent bin: Protein homeostasis > autophagy > nucleation complexes

Genes assigned to this bin (1):
- Zosma02g25460
